EMBL GEMs Syntrophomonas zehnderi OL 4: Cofactor and Prosthetic Group Biosynthesis
Organism: Syntrophomonas zehnderi OL 4
108 reactions and 75 genes.
The model file names no subsystems; reactions are grouped by the subsystem or pathway that their identifiers have in BiGG, VMH, KEGG or MetaCyc, so a group may be only a fragment of its pathway.

reaction | equation | compartment | EC | gene rule | PMID
ACPS1: Acyl-carrier protein synthase | Apoprotein + CoA => Acyl carrier protein + H+ + Adenosine 3',5'-bisphosphate | cytosol | 2.7.8.7 | WP_052729736.1 | -
ADCL: 4-aminobenzoate synthase | 4-amino-4-deoxychorismate => 4-Aminobenzoate + H+ + Pyruvate | cytosol | 4.1.3.38 | WP_046495805.1 | -
DHPS2: Dihydropteroate synthase | 4-Aminobenzoate + 6-hydroxymethyl-dihydropterin pyrophosphate => Dihydropteroate + Diphosphate | cytosol | 2.5.1.15 | WP_046495368.1 | -
DHFS: Dihydrofolate synthase | ATP + Dihydropteroate + L-Glutamate => ADP + 7,8-Dihydrofolate + H+ + Phosphate | cytosol | 6.3.2.17 | WP_046498198.1 | -
DHFR: Dihydrofolate reductase | 7,8-Dihydrofolate + H+ + NADPH <=> NADP+ + 5,6,7,8-Tetrahydrofolate | cytosol | 1.5.1.3 | - | -
DXPS: 1-deoxy-D-xylulose 5-phosphate synthase | Glyceraldehyde 3-phosphate + H+ + Pyruvate => CO2 + 1-deoxy-D-xylulose 5-phosphate | cytosol | 2.2.1.7 | WP_046496814.1 | -
DXPRIi: 1-deoxy-D-xylulose reductoisomerase | 1-deoxy-D-xylulose 5-phosphate + H+ + NADPH => 2-C-methyl-D-erythritol 4-phosphate + NADP+ | cytosol | 1.1.1.267 | WP_084691515.1 | -
MEPCT: 2-C-methyl-D-erythritol 4-phosphate cytidylyltransferase | 2-C-methyl-D-erythritol 4-phosphate + CTP + H+ => 4-(cytidine 5'-diphospho)-2-C-methyl-D-erythritol + Diphosphate | cytosol | 2.7.7.60 | WP_046494952.1 | -
CDPMEK: 4-(cytidine 5'-diphospho)-2-C-methyl-D-erythritol kinase | 4-(cytidine 5'-diphospho)-2-C-methyl-D-erythritol + ATP => 2-phospho-4-(cytidine 5'-diphospho)-2-C-methyl-D-erythritol + ADP + H+ | cytosol | 2.7.1.148 | WP_052729544.1 | -
MECDPS: 2-C-methyl-D-erythritol 2,4-cyclodiphosphate synthase | 2-phospho-4-(cytidine 5'-diphospho)-2-C-methyl-D-erythritol => 2-C-methyl-D-erythritol 2,4-cyclodiphosphate + CMP | cytosol | 4.6.1.12 | WP_046495238.1 | -
MECDPDH2: 2C-methyl-D-erythritol 2,4 cyclodiphosphate dehydratase | 2-C-methyl-D-erythritol 2,4-cyclodiphosphate + NADH => 1-hydroxy-2-methyl-2-(E)-butenyl 4-diphosphate + H2O + NAD+ | cytosol | - | WP_046497444.1 | -
DMPPS: 1-hydroxy-2-methyl-2-(E)-butenyl 4-diphosphate reductase (dmpp) | H+ + 1-hydroxy-2-methyl-2-(E)-butenyl 4-diphosphate + NADH => Dimethylallyl diphosphate + H2O + NAD+ | cytosol | 1.17.1.2 | WP_046496074.1 | -
DMATT: Dimethylallyltranstransferase | Dimethylallyl diphosphate + Isopentenyl diphosphate => Geranyl diphosphate + Diphosphate | cytosol | 2.5.1.1 | WP_046496808.1 or WP_046498880.1 | -
GRTT: Geranyltranstransferase | Geranyl diphosphate + Isopentenyl diphosphate => Farnesyl diphosphate + Diphosphate | cytosol | 2.5.1.10 | WP_046496808.1 or WP_046498880.1 | -
OCTDPS: Octaprenyl pyrophosphate synthase | Farnesyl diphosphate + 5 Isopentenyl diphosphate => All-trans-Octaprenyl diphosphate + 5 Diphosphate | cytosol | 2.5.1.90 | WP_046498880.1 | -
DHNAOT4: 1,4-dihydroxy-2-naphthoate octaprenyltransferase | 1,4-Dihydroxy-2-naphthoate + H+ + All-trans-Octaprenyl diphosphate => 2-Demethylmenaquinol 8 + CO2 + Diphosphate | cytosol | 2.5.1.74 | WP_046498878.1 and WP_076982644.1 | -
AMMQLT8: S-adenosylmethione:2-demthylmenaquinole methyltransferase (menaquinone 8) | 2-Demethylmenaquinol 8 + S-Adenosyl-L-methionine => S-Adenosyl-L-homocysteine + H+ + Menaquinol 8 | cytosol | 2.1.1.163 | WP_046498382.1 or WP_046498387.1 or WP_084691504.1 | -
UDCPDPS: Undecaprenyl diphosphate synthase | Farnesyl diphosphate + 8 Isopentenyl diphosphate => 8 Diphosphate + Undecaprenyl diphosphate | cytosol | 2.5.1, 2.5.1.31, 2.5.1. | WP_046497441.1 | -
IPDDI: Isopentenyl-diphosphate D-isomerase | Isopentenyl diphosphate <=> Dimethylallyl diphosphate | cytosol | 5.3.3.2 | WP_046496068.1 | -
IPDPS: 1-hydroxy-2-methyl-2-(E)-butenyl 4-diphosphate reductase (ipdp) | H+ + 1-hydroxy-2-methyl-2-(E)-butenyl 4-diphosphate + NADH => H2O + Isopentenyl diphosphate + NAD+ | cytosol | 1.17.1.2 | WP_046496074.1 | -
PDX5PS: Pyridoxine 5'-phosphate synthase | 1-deoxy-D-xylulose 5-phosphate + NAD+ + O-Phospho-4-hydroxy-L-threonine => CO2 + H+ + 2 H2O + NADH + Pyridoxine 5'-phosphate + Phosphate | cytosol | - | - | -
PDX5POi: Pyridoxine 5'-phosphate oxidase | O2 + Pyridoxine 5'-phosphate => Hydrogen peroxide + Pyridoxal 5'-phosphate | cytosol | 1.4.3.5 | WP_084691563.1 | -
ALATA_L2: Alanine transaminase | L-Alanine + Pyridoxal 5'-phosphate => Pyridoxamine 5'-phosphate + Pyruvate | cytosol | - | - | -
PYAM5PO: Pyridoxamine 5'-phosphate oxidase | H2O + O2 + Pyridoxamine 5'-phosphate => Hydrogen peroxide + Ammonium + Pyridoxal 5'-phosphate | cytosol | 1.4.3.5 | WP_084691563.1 | -
PDXPP: Pyridoxine 5-phosphate phosphatase | H2O + Pyridoxine 5'-phosphate => Phosphate + Pyridoxine | cytosol | 3.1.3.74 | WP_046499434.1 | -
THZPSN: Thiazole phosphate synthesis | ATP + L-Cysteine + 1-deoxy-D-xylulose 5-phosphate + L-Tyrosine => 4-Methyl-5-(2-phosphoethyl)-thiazole + L-Alanine + AMP + CO2 + H+ + H2O + Diphosphate + 4-Hydroxy-benzyl alcohol | cytosol | - | WP_046500142.1 | -
TMPPP: Thiamine-phosphate diphosphorylase | 2-Methyl-4-amino-5-hydroxymethylpyrimidine diphosphate + 4-Methyl-5-(2-phosphoethyl)-thiazole + H+ => Diphosphate + Thiamin monophosphate | cytosol | 2.5.1.3 | - | -
TMPK: Thiamine-phosphate kinase | ATP + Thiamin monophosphate => ADP + Thiamine diphosphate | cytosol | 2.7.4.16 | - | -
AMMQT8_2: S-adenosylmethione:2-demethylmenaquinone methyltransferase | 2-Demethylmenaquinone 8 + S-Adenosyl-L-methionine => S-Adenosyl-L-homocysteine + H+ + Menaquinone 8 | cytosol | - | WP_046498382.1 | -
AMPMS: 4-amino-2-methyl-5-phosphomethylpyrimidine synthetase | 5-amino-1-(5-phospho-D-ribosyl)imidazole + H2O => 4-Amino-2-methyl-5-phosphomethylpyrimidine + 2 Formate + 4 H+ | cytosol | - | - | -
PMPK: Phosphomethylpyrimidine kinase | 4-Amino-2-methyl-5-phosphomethylpyrimidine + ATP => 2-Methyl-4-amino-5-hydroxymethylpyrimidine diphosphate + ADP | cytosol | 2.7.4.7 | - | -
2MAHMP: 2-Methyl-4-amino-5-hydroxymethylpyrimidine diphosphatase | 2-Methyl-4-amino-5-hydroxymethylpyrimidine diphosphate + H2O => 4-Amino-2-methyl-5-phosphomethylpyrimidine + H+ + Phosphate | cytosol | - | WP_046499434.1 | -
AMPMS2: 4-amino-2-methyl-5-phosphomethylpyrimidine synthetase | 5-amino-1-(5-phospho-D-ribosyl)imidazole + H2O + NAD+ => 4-Amino-2-methyl-5-phosphomethylpyrimidine + 2 Formate + 3 H+ + NADH | cytosol | - | - | -
ASP1DC: Aspartate 1-decarboxylase | L-Aspartate + H+ => Beta-Alanine + CO2 | cytosol | 4.1.1.15 | WP_046495381.1 | -
PANTS: Pantothenate synthase | Beta-Alanine + ATP + (R)-Pantoate => AMP + H+ + (R)-Pantothenate + Diphosphate | cytosol | 6.3.2.1 | WP_046495379.1 | -
PNTK: Pantothenate kinase | ATP + (R)-Pantothenate => D-4'-Phosphopantothenate + ADP + H+ | cytosol | 2.7.1.33 | WP_046495387.1 | -
PPNCL2: Phosphopantothenate-cysteine ligase | D-4'-Phosphopantothenate + CTP + L-Cysteine => N-((R)-4-Phosphopantothenoyl)-L-cysteine + CMP + H+ + Diphosphate | cytosol | 6.3.2.5 | WP_046497989.1 | -
PPCDC: Phosphopantothenoylcysteine decarboxylase | N-((R)-4-Phosphopantothenoyl)-L-cysteine + H+ => CO2 + Pantetheine 4'-phosphate | cytosol | 4.1.1.36 | WP_046497989.1 | -
PTPATi: Pantetheine-phosphate adenylyltransferase | ATP + H+ + Pantetheine 4'-phosphate => Dephospho-CoA + Diphosphate | cytosol | 2.7.7.3 | WP_046498824.1 | -
DPCOAK: Dephospho-CoA kinase | ATP + Dephospho-CoA => ADP + CoA + H+ | cytosol | 2.7.1.24 | - | -
ASPO5: L-aspartate oxidase | L-Aspartate + Fumarate => H+ + Iminoaspartate + Succinate | cytosol | 1.5.99 | - | -
QULNS: Quinolinate synthase | Dihydroxyacetone phosphate + Iminoaspartate => 2 H2O + Phosphate + Quinolinate | cytosol | 2.5.1.72 | WP_046496536.1 or WP_046497051.1 | -
NNDPR: Nicotinate-nucleotide diphosphorylase (carboxylating) | 2 H+ + 5-Phospho-alpha-D-ribose 1-diphosphate + Quinolinate => CO2 + Nicotinate D-ribonucleotide + Diphosphate | cytosol | 2.4.2.19 | WP_046495385.1 or WP_046496650.1 | -
BTS3r: Biotin synthase | Dethiobiotin + 2 Sulfur <=> Biotin + Hydrogen sulfide | cytosol | 2.8.1.6 | WP_046500138.1 | -
CPMPS: Cyclic pyranopterin monophosphate synthase | GTP + H2O => Cyclic pyranopterin monophosphate + Diphosphate | cytosol | 4.1.99.18 | - | -
MPTS: Molybdopterin synthase | Cyclic pyranopterin monophosphate + Cu2+ + 2 MoaD Protein with thiocarboxylate => 5 H+ + 2 MoaD Protein with carboxylate + Molybdopterin | cytosol | - | - | -
MPTSS: Molybdopterin synthase sulfurylase | ATP + H+ + MoaD Protein with carboxylate => MoaD Protein with bound AMP + Diphosphate | cytosol | - | WP_046496531.1 | -
MOADSUx: MoaD sulfuration (nadh, assumed) | IscS with bound sulfur + MoaD Protein with bound AMP + NADH => AMP + IscS sulfur acceptor protein + MoaD Protein with thiocarboxylate + NAD+ | cytosol | - | - | -
ICYSDS: ISC Cysteine desulfuration | L-Cysteine + IscS sulfur acceptor protein => L-Alanine + IscS with bound sulfur | cytosol | - | WP_076982621.1 | -
I2FE2SR: ISC [2Fe-2S] regeneration | [2Fe-1S] desulfurated iron-sulfur cluster + IscS with bound sulfur + IscU scaffold protein => 4 H+ + IscS sulfur acceptor protein + IscU with bound [2Fe-2S] cluster | cytosol | - | WP_046497048.1 and WP_076982621.1 | -
I2FE2SS2: ISC [2Fe-2S] Synthesis II | FADH2 + 2 Fe2+ + 2 IscS with bound sulfur + IscU with bound [2Fe-2S] cluster => FAD + 6 H+ + 2 IscS sulfur acceptor protein + IscU with two bound [2Fe-2S] clusters | cytosol | - | WP_046497048.1 and WP_076982621.1 | -
I4FE4SR: ISC [4Fe-4S] Reduction | FADH2 + 2 H+ + IscU with two bound [2Fe-2S] clusters => FAD + IscU with bound [4Fe-4S] cluster | cytosol | - | WP_046497048.1 or (WP_046497048.1 and WP_076982621.1) | -
I4FE4ST: ISC [4Fe-4S] Transfer | 4 H+ + IscU with bound [4Fe-4S] cluster => [4Fe-4S] iron-sulfur cluster + IscU scaffold protein | cytosol | - | WP_046497048.1 and WP_076982621.1 | -
LIPOS: Lipoate synthase | [4Fe-4S] iron-sulfur cluster + 2 S-Adenosyl-L-methionine + H+ + NAD+ + Octanoate (protein bound) => [2Fe-2S] iron-sulfur cluster + 2 5'-Deoxyadenosine + 2 Fe2+ + Lipoate (protein bound) + 2 L-Methionine + NADH | cytosol | - | - | -
BTS5: Biotin synthase | [2Fe-2S] iron-sulfur cluster + S-Adenosyl-L-methionine + Dethiobiotin => [2Fe-1S] desulfurated iron-sulfur cluster + Biotin + 5'-Deoxyadenosine + H+ + L-Methionine | cytosol | - | - | -
5DOAN: 5'-deoxyadenosine nuclosidase | 5'-Deoxyadenosine + H2O => 5'-deoxyribose + Adenine | cytosol | - | - | -
FCLT: Ferrochelatase | Fe2+ + Protoporphyrin => 2 H+ + Protoheme | cytosol | 4.99.1.1 | - | -
SHCHF: Sirohydrochlorin ferrochelatase | Fe2+ + Sirohydrochlorin => 3 H+ + Siroheme | cytosol | 4.99.1.4 | WP_046498865.1 | -
I2FE2ST: ISC [2Fe-2S] Transfer | 4 H+ + IscU with bound [2Fe-2S] cluster => [2Fe-2S] iron-sulfur cluster + IscU scaffold protein | cytosol | - | WP_046497048.1 and WP_076982621.1 | -
MPTAT: Molybdopterin adenylyltransferase | ATP + H+ + Molybdopterin => Adenylated molybdopterin + Diphosphate | cytosol | 2.7.7.75 | WP_046498756.1 | -
BMOCOS: Bis-molybdenum cofactor synthase | Molybdenum cofactor + Adenylated molybdopterin => AMP + Bis-molybdenum cofactor + Cu2+ | cytosol | - | WP_046497272.1 or WP_046499838.1 | -
BMOGDS1: Bis-molybdopterin guanine dinucleotide synthase (single GDP) | Bis-molybdenum cofactor + GTP + H+ => Bis-molybdopterin mono-guanine dinucleotide + Diphosphate | cytosol | - | WP_076982602.1 | -
BMOGDS2: Bis-molybdopterin guanine dinucleotide synthase | Bis-molybdopterin mono-guanine dinucleotide + GTP + H+ => Bis-molybdopterin guanine dinucleotide + Diphosphate | cytosol | - | WP_076982602.1 | -
MOCOS: Molybdenum cofactor synthase | 2 H+ + Molybdate + Adenylated molybdopterin => AMP + Cu2+ + H2O + Molybdenum cofactor | cytosol | - | WP_046497272.1 or WP_046499838.1 | -
DB4PS: 3,4-Dihydroxy-2-butanone-4-phosphate synthase | D-Ribulose 5-phosphate => 3,4-dihydroxy-2-butanone 4-phosphate + Formate + H+ | cytosol | 4.1.99.12 | WP_046498021.1 | -
RBFSa: Riboflavin synthase | 4-(1-D-Ribitylamino)-5-aminouracil + 3,4-dihydroxy-2-butanone 4-phosphate => 6,7-Dimethyl-8-(1-D-ribityl)lumazine + 2 H2O + Phosphate | cytosol | 2.5.1.78 | WP_046498023.1 or (WP_046498023.1 and WP_046498085.1) | -
RBFSb: Riboflavin synthase | 2 6,7-Dimethyl-8-(1-D-ribityl)lumazine => 4-(1-D-Ribitylamino)-5-aminouracil + Riboflavin | cytosol | 2.5.1.9 | WP_046498023.1 or WP_046498085.1 or (WP_046498023.1 and WP_046498085.1) | -
RBFK: Riboflavin kinase | ATP + Riboflavin => ADP + FMN + H+ | cytosol | 2.7.1.26 | WP_046497465.1 | -
FMNAT: FMN adenylyltransferase | ATP + FMN + H+ => FAD + Diphosphate | cytosol | 2.7.7.2 | WP_046497465.1 | -
FMNRx: FMN reductase | FMN + H+ + NADH => Reduced FMN + NAD+ | cytosol | 1.5.1.42 | WP_046495963.1 | -
E4PD: Erythrose 4-phosphate dehydrogenase | D-Erythrose 4-phosphate + H2O + NAD+ <=> 4-Phospho-D-erythronate + 2 H+ + NADH | cytosol | 1.2.1.72 | WP_046499414.1 | -
PERD: Erythronate 4-phosphate (4per) dehydrogenase | 4-Phospho-D-erythronate + NAD+ <=> H+ + NADH + 2-Oxo-3-hydroxy-4-phosphobutanoate | cytosol | 1.1.1.290 | - | -
OHPBAT: O-Phospho-4-hydroxy-L-threonine:2-oxoglutarate aminotransferase | L-Glutamate + 2-Oxo-3-hydroxy-4-phosphobutanoate <=> 2-Oxoglutarate + O-Phospho-4-hydroxy-L-threonine | cytosol | 2.6.1.52 | - | -
4HTHRS: 4-Hydroxy-L-threonine synthase | H2O + O-Phospho-4-hydroxy-L-threonine => 4-Hydroxy-L-threonine + Phosphate | cytosol | 4.2.3.1 | WP_046496915.1 | -
4HTHRK: 4-Hydroxy-L-threonine kinase | 4-Hydroxy-L-threonine + ATP => ADP + H+ + O-Phospho-4-hydroxy-L-threonine | cytosol | 2.7.1 | - | -
GDPDPK: GDP diphosphokinase | ATP + GDP => AMP + H+ + Guanosine 3',5'-bis(diphosphate) | cytosol | 2.7.6.5 | - | -
PPGPPDP: Guanosine-3',5'-bis(diphosphate) 3'-diphosphatase | H2O + Guanosine 3',5'-bis(diphosphate) => GDP + Diphosphate | cytosol | 3.1.7.2 | WP_046495345.1 | -
GTHOr: Glutathione oxidoreductase | Oxidized glutathione + H+ + NADPH <=> 2 Reduced glutathione + NADP+ | cytosol | 1.8.1.7 | - | -
GTPCI: GTP cyclohydrolase I | GTP + H2O => 2-Amino-4-hydroxy-6-(erythro-1,2,3-trihydroxypropyl)dihydropteridine triphosphate + Formate + H+ | cytosol | 3.5.4.16 | WP_076982647.1 | -
DNTPPA: Dihydroneopterin triphosphate pyrophosphatase | 2-Amino-4-hydroxy-6-(erythro-1,2,3-trihydroxypropyl)dihydropteridine triphosphate + H2O => Dihydroneopterin monophosphate + H+ + Diphosphate | cytosol | 3.6.1.67 | WP_046495054.1 or WP_052729512.1 | -
DNMPPA: Dihydroneopterin monophosphate dephosphorylase | Dihydroneopterin monophosphate + H2O => Dihydroneopterin + Phosphate | cytosol | 3.6.1.- | WP_046495054.1 or WP_046495597.1 or WP_052729512.1 | -
DHNPA2r: Dihydroneopterin aldolase reversible | Dihydroneopterin <=> 6-hydroxymethyl dihydropterin + Glycolaldehyde | cytosol | 4.1.2.25 | WP_046494872.1 | -
HPPK2: 6-hydroxymethyl-dihydropterin pyrophosphokinase | 6-hydroxymethyl dihydropterin + ATP => 6-hydroxymethyl-dihydropterin pyrophosphate + AMP + H+ | cytosol | 2.7.6.3 | WP_046495373.1 | -
GTPCII2: GTP cyclohydrolase II (25drapp) | GTP + 3 H2O => 2,5-Diamino-6-(ribosylamino)-4-(3H)-pyrimidinone 5'-phosphate + Formate + 2 H+ + Diphosphate | cytosol | 3.5.4.25 | WP_046498021.1 | -
DHPPDA2: Diaminohydroxyphosphoribosylaminopryrimidine deaminase (25drapp) | 2,5-Diamino-6-(ribosylamino)-4-(3H)-pyrimidinone 5'-phosphate + H+ + H2O => 5-Amino-6-(5'-phosphoribosylamino)uracil + Ammonium | cytosol | 3.5.4.26 | WP_046498019.1 | -
APRAUR: 5-amino-6-(5-phosphoribosylamino)uracil reductase | 5-Amino-6-(5'-phosphoribosylamino)uracil + H+ + NADPH => 5-Amino-6-(5'-phosphoribitylamino)uracil + NADP+ | cytosol | 1.1.1.193 | WP_046498019.1 | -
PMDPHT: Pyrimidine phosphatase | 5-Amino-6-(5'-phosphoribitylamino)uracil + H2O => 4-(1-D-Ribitylamino)-5-aminouracil + Phosphate | cytosol | 3.1.3.- | - | -
GTPDPK: GTP diphosphokinase | ATP + GTP => AMP + Guanosine 3'-diphosphate 5'-triphosphate + H+ | cytosol | 2.7.6.5 | WP_046497274.1 | -
GDPTPDP: Guanosine 3'-diphosphate 5'-triphosphate 3'-diphosphatase | Guanosine 3'-diphosphate 5'-triphosphate + H2O => GTP + Diphosphate | cytosol | 3.1.7.2 | WP_046495345.1 | -
MOHMT: 3-methyl-2-oxobutanoate hydroxymethyltransferase | 3-Methyl-2-oxobutanoate + H2O + 5,10-Methylenetetrahydrofolate => 2-Dehydropantoate + 5,6,7,8-Tetrahydrofolate | cytosol | 2.1.2.11 | WP_046495377.1 | -
DPR: 2-dehydropantoate 2-reductase | 2-Dehydropantoate + H+ + NADPH => NADP+ + (R)-Pantoate | cytosol | 1.1.1.169 | WP_046496253.1 or WP_046498480.1 | -
NADDP: NAD diphosphatase | H2O + NAD+ => AMP + 2 H+ + NMN | cytosol | 3.6.1.9 | WP_046499644.1 | -
NMNAT: Nicotinamide-nucleotide adenylyltransferase | ATP + H+ + NMN => NAD+ + Diphosphate | cytosol | 2.7.7.18 | WP_046498123.1 | -
NADK: NAD kinase | ATP + NAD+ => ADP + H+ + NADP+ | cytosol | 2.7.1.23 | WP_052729645.1 | -
NADS1: NAD synthase (nh3) | ATP + Deamino-NAD+ + Ammonium => AMP + H+ + NAD+ + Diphosphate | cytosol | 6.3.1.5 | WP_046499016.1 | -
OCTNLL: Octanoate non-lipoylated apo domain ligase | ATP + H+ + Octanoate (n-C8:0) => AMP + Octanoate (protein bound) + Diphosphate | cytosol | - | WP_046495906.1 | -
PYDXK: Pyridoxal kinase | ATP + Pyridoxal => ADP + H+ + Pyridoxal 5'-phosphate | cytosol | 2.7.1.35 | - | -
CPPPGO: Coproporphyrinogen oxidase (O2 required) | Coproporphyrinogen III + 2 H+ + O2 => 2 CO2 + 2 H2O + Protoporphyrinogen IX | cytosol | 1.3.3.3 | WP_046499811.1 | -
PPPGO: Protoporphyrinogen oxidase (aerobic) | 1.5 O2 + Protoporphyrinogen IX => 3 H2O + Protoporphyrin | cytosol | 1.3.3.4 | WP_046494887.1 | -
G1SAT: Glutamate-1-semialdehyde aminotransferase | L-Glutamate 1-semialdehyde <=> 5-Amino-4-oxopentanoate | cytosol | 5.4.3.8 | WP_046498844.1 | -
PPBNGS: Porphobilinogen synthase | 2 5-Amino-4-oxopentanoate => H+ + 2 H2O + Porphobilinogen | cytosol | 4.2.1.24 | WP_046498852.1 | -
HMBS: Hydroxymethylbilane synthase | H2O + 4 Porphobilinogen => Hydroxymethylbilane + 4 Ammonium | cytosol | 4.3.1.8 | WP_052729747.1 | -
UPP3S: Uroporphyrinogen-III synthase | Hydroxymethylbilane => H2O + Uroporphyrinogen III | cytosol | 4.2.1.75 | WP_046498857.1 | -
UPP3MT: Uroporphyrinogen methyltransferase | 2 S-Adenosyl-L-methionine + Uroporphyrinogen III => 2 S-Adenosyl-L-homocysteine + Dihydrosirohydrochlorin + H+ | cytosol | 2.1.1.107 | WP_046498857.1 or WP_046498865.1 | -
SHCHD2: Sirohydrochlorin dehydrogenase (NAD) | Dihydrosirohydrochlorin + NAD+ => H+ + NADH + Sirohydrochlorin | cytosol | 1.3.1.76 | WP_046498865.1 | -
UPPDC1: Uroporphyrinogen decarboxylase (uroporphyrinogen III) | 4 H+ + Uroporphyrinogen III => 4 CO2 + Coproporphyrinogen III | cytosol | 4.1.1.37 | - | -
GLUTRR: Glutamyl-tRNA reductase | L-Glutamyl-tRNA(Glu) + H+ + NADPH => L-Glutamate 1-semialdehyde + NADP+ + TRNA (Glu) | cytosol | 1.2.1.70 | WP_046496700.1 or WP_046498862.1 | -
GLUTRS: Glutamyl-tRNA synthetase | ATP + L-Glutamate + TRNA (Glu) => AMP + L-Glutamyl-tRNA(Glu) + Diphosphate | cytosol | 6.1.1.24 | WP_046494954.1 or WP_046497085.1 | -